AGORA2 Achromobacter xylosoxidans ERR2221247: Vitamin B6 metabolism
Organism: Achromobacter xylosoxidans ERR2221247
12 reactions and 13 genes.

reaction | equation | compartment | EC | gene rule | PMID
E4PD: Erythrose 4-phosphate dehydrogenase | D-Erythrose 4-phosphate + H2O + NAD+ <=> 4-Phospho-D-erythronate + 2 H+ + NADH | cytosol | 1.2.1.72 | ERR2221247.contigs.RAST.CDS.982 | -
PDX5PSYN: pyridoxine 5-phosphate synthase | 3-Amino-2-oxopropyl phosphate + 1-deoxy-D-xylulose 5-phosphate => 2 H2O + H+ + Pyridoxine 5-phosphate + phosphate | cytosol | 2.6.99.2 | ERR2221247.contigs.RAST.CDS.342 | -
PDX5PO: Pyridoxine 5-Phosphate Oxidase | O2 + Pyridoxine 5-phosphate => Hydrogen peroxide + Pyridoxal 5-phosphate | cytosol | 1.4.3.5 | ERR2221247.contigs.RAST.CDS.2987 | -
PDX5PO2: pyridoxine 5-phosphate oxidase (anaerboic | NAD+ + Pyridoxine 5-phosphate => H+ + NADH + Pyridoxal 5-phosphate | cytosol | 1.4.3.5 | - | -
PLPS: Pyridoxine biosynthesis glutamine amidotransferase | Glyceraldehyde 3-phosphate + L-glutamine + D-ribulose 5-phosphate(2-) => L-glutamate + 3 H2O + H+ + phosphate + Pyridoxal 5-phosphate | cytosol | 2.4.2.- | - | -
OHPBAT: O-Phospho-4-hydroxy-L-threonine:2-oxoglutarate aminotransferase | L-glutamate + 2-Oxo-3-hydroxy-4-phosphobutanoate <=> 2-Oxoglutarate + O-Phospho-4-hydroxy-L-threonine | cytosol | 2.6.1.52 | ERR2221247.contigs.RAST.CDS.5422 | -
4HTHRS: 4-Hydroxy-L-threonine synthase | H2O + O-Phospho-4-hydroxy-L-threonine => 4-Hydroxy-L-threonine + phosphate | cytosol | 4.2.3.1 | ERR2221247.contigs.RAST.CDS.5279 or ERR2221247.contigs.RAST.CDS.4933 or ERR2221247.contigs.RAST.CDS.5592 | -
PHTHRDH: NAD-dependent threonine 4-phosphate dehydrogenase | NAD+ + O-Phospho-4-hydroxy-L-threonine <=> 2-Amino-3-oxo-4-phosphonooxybutyrate + H+ + NADH | cytosol | 1.1.1.262 | ERR2221247.contigs.RAST.CDS.3707 or ERR2221247.contigs.RAST.CDS.3898 or ERR2221247.contigs.RAST.CDS.5536 or ERR2221247.contigs.RAST.CDS.2186 or ERR2221247.contigs.RAST.CDS.2187 | -
PYDAMK: Pyridoxamine Kinase | ATP + Pyridoxamine => ADP + H+ + Pyridoxamine 5-phosphate | cytosol | 2.7.1.35 | ERR2221247.contigs.RAST.CDS.6297 | -
PYAM5POr: Pyridoxamine 5-Phosphate Oxidase | H2O + O2 + Pyridoxamine 5-phosphate => Hydrogen peroxide + Ammonium + Pyridoxal 5-phosphate | cytosol | 1.4.3.5 | ERR2221247.contigs.RAST.CDS.2987 | -
PYDXK: Pyridoxal Kinase | ATP + Pyridoxal => ADP + H+ + Pyridoxal 5-phosphate | cytosol | 2.7.1.35 | ERR2221247.contigs.RAST.CDS.6297 | -
PYDXNK: Pyridoxine Kinase | ATP + Pyridoxine => ADP + H+ + Pyridoxine 5-phosphate | cytosol | 2.7.1.35 | ERR2221247.contigs.RAST.CDS.6297 | -